L-leucine degradation in Ursus maritimus

Class: Amino-acid degradation. Proteins placed by automatic annotation (unreviewed entries).

Sub-pathway: (S)-3-hydroxy-3-methylglutaryl-CoA from 3-isovaleryl-CoA
Step 1 of 3: isovaleryl-CoA dehydrogenase (EC 1.3.8.4); short-chain acyl-CoA dehydrogenase (EC 1.3.8.1). Genes: IVD (A0A8M1F6B3)
  3-methylbutanoyl-CoA + oxidized [electron-transfer flavoprotein] + H(+) = 3-methylbut-2-enoyl-CoA + reduced [electron-transfer flavoprotein] [RHEA:12276]
  butanoyl-CoA + oxidized [electron-transfer flavoprotein] + H(+) = (2E)-butenoyl-CoA + reduced [electron-transfer flavoprotein] [RHEA:24004]
  hexanoyl-CoA + oxidized [electron-transfer flavoprotein] + H(+) = (2E)-hexenoyl-CoA + reduced [electron-transfer flavoprotein] [RHEA:43464]
  pentanoyl-CoA + oxidized [electron-transfer flavoprotein] + H(+) = (2E)-pentenoyl-CoA + reduced [electron-transfer flavoprotein] [RHEA:43456]
Step 1 of 3: isovaleryl-CoA dehydrogenase (EC 1.3.8.4); short-chain acyl-CoA dehydrogenase (EC 1.3.8.1). Genes: IVD (A0A8M1F2U5)
  3-methylbutanoyl-CoA + oxidized [electron-transfer flavoprotein] + H(+) = 3-methylbut-2-enoyl-CoA + reduced [electron-transfer flavoprotein] [RHEA:12276]
  hexanoyl-CoA + oxidized [electron-transfer flavoprotein] + H(+) = (2E)-hexenoyl-CoA + reduced [electron-transfer flavoprotein] [RHEA:43464]
  butanoyl-CoA + oxidized [electron-transfer flavoprotein] + H(+) = (2E)-butenoyl-CoA + reduced [electron-transfer flavoprotein] [RHEA:24004]
  pentanoyl-CoA + oxidized [electron-transfer flavoprotein] + H(+) = (2E)-pentenoyl-CoA + reduced [electron-transfer flavoprotein] [RHEA:43456]
Step 2 of 3: methylcrotonoyl-CoA carboxylase (EC 6.4.1.4). Genes: MCCC2 (A0A384C3W2)
  3-methylbut-2-enoyl-CoA + hydrogencarbonate + ATP = 3-methyl-(2E)-glutaconyl-CoA + ADP + phosphate + H(+) [RHEA:13589]
